L-histidine degradation into L-glutamate in Trinickia soli

Class: Amino-acid degradation. Proteins placed by automatic annotation (unreviewed entries).

Sub-pathway: N-formimidoyl-L-glutamate from L-histidine
Step 1 of 3: histidine ammonia-lyase (EC 4.3.1.3). Genes: hutH (C0Z19_12565, A0A2N7W5G4)
  L-histidine = trans-urocanate + NH4(+) [RHEA:21232]
Step 2 of 3: urocanate hydratase (EC 4.2.1.49). Genes: hutU (C0Z19_12555, A0A2N7W5H3)
  4-imidazolone-5-propanoate = trans-urocanate + H2O [RHEA:13101]
Step 3 of 3: imidazolonepropionase (EC 3.5.2.7). Genes: hutI (C0Z19_12545, A0A2N7W5H2)
  4-imidazolone-5-propanoate + H2O = N-formimidoyl-L-glutamate [RHEA:23660]

Sub-pathway: L-glutamate from N-formimidoyl-L-glutamate (hydrolase route)
Step 1 of 1: formimidoylglutamase (EC 3.5.3.8). Genes: hutG (C0Z19_22335, A0A2N7VPC2)
  N-formimidoyl-L-glutamate + H2O = formamide + L-glutamate [RHEA:22492]
